Protein modification > cysteine disulfide formation > apoplast > atypical quiescin sulfhydryl oxidase (QSOX)
Prasinoderma coloniale, MapMan bin assignment (PLAZA 5.0)

Identifier: 18.12.4.1
Parent bin: Protein modification > cysteine disulfide formation > apoplast

Genes assigned to this bin (1):
- PRCOL_00000170
